# Phosphonate and phosphinate metabolism - Corvus brachyrhynchos (American crow)
KEGG pathway cbrc00440
Organism: Corvus brachyrhynchos (American crow) (Eukaryotes > Animals > Birds > Passeriformes)
The steps and any description are KEGG's general ones. This genome's genes are matched to them by orthology.
Class: Metabolism > Metabolism of other amino acids

## Reactions
  2-Aminoethylphosphonate => CMP-2-aminoethylphosphonate. CTP + 2-Aminoethylphosphonate <=> Diphosphate + CMP-2-aminoethylphosphonate (R04247, EC 2.7.7.14). Catalysed by ethanolamine-phosphate cytidylyltransferase: PCYT2 (103613154).
  CMP-2-aminoethylphosphonate => Diacylglyceryl-2-aminoethylphosphonate. CMP-2-aminoethylphosphonate + 1,2-Diacyl-sn-glycerol <=> CMP + Diacylglyceryl-2-aminoethylphosphonate (R04920, EC 2.7.8.1). Catalysed by ethanolaminephosphotransferase: SELENOI (103623513), 103625483; choline/ethanolamine phosphotransferase: CEPT1 (103616479).
  N-Trimethyl-2-aminoethylphosphonate => CMP-N-trimethyl-2-aminoethylphosphonate. CTP + N-Trimethyl-2-aminoethylphosphonate <=> Diphosphate + CMP-N-trimethyl-2-aminoethylphosphonate (R02590, EC 2.7.7.15). Catalysed by choline-phosphate cytidylyltransferase: PCYT1B (103611729), PCYT1A (103625155).
  CMP-N-trimethyl-2-aminoethylphosphonate => Diacylglyceryl-N-trimethyl-2-aminoethylphosphonate. CMP-N-trimethyl-2-aminoethylphosphonate + 1,2-Diacyl-sn-glycerol <=> CMP + Diacylglyceryl-N-trimethyl-2-aminoethylphosphonate (R04922, EC 2.7.8.2). Catalysed by diacylglycerol cholinephosphotransferase: CHPT1 (103619570); choline/ethanolamine phosphotransferase: CEPT1.
